A KEGG organism pathway
Organism: Paramisgurnus dabryanus (large-scale loach) (Eukaryotes > Animals > Fishes > Cypriniformes)
Projected from a reference pathway through KEGG orthologs, so not all of it need apply to this organism.

[Reactions]
* Succinate + Quinone => Fumarate + Hydroquinone. Quinone + Succinate <=> Hydroquinone + Fumarate (R02164, EC 1.3.5.1). Catalysed by succinate dehydrogenase (ubiquinone) flavoprotein subunit: sdha (135776303); succinate dehydrogenase (ubiquinone) iron-sulfur subunit: sdhb (135721017), 135775531; succinate dehydrogenase (ubiquinone) cytochrome b560 subunit: sdhc (135744166); succinate dehydrogenase (ubiquinone) membrane anchor subunit: sdhdb (135771141).
* Ubiquinone + NADH + H+ => Ubiquinol + NAD+. Ubiquinone + NADH + H+ + 4 H+ <=> Ubiquinol + NAD+ + 4 H+ (R11945, EC 7.1.1.2). Catalysed by NADH-ubiquinone oxidoreductase chain 1: ND1 (18668409); NADH-ubiquinone oxidoreductase chain 3: ND3 (18668403); NADH-ubiquinone oxidoreductase chain 4: ND4 (18668405); NADH-ubiquinone oxidoreductase chain 4L: ND4L (18668404); NADH-ubiquinone oxidoreductase chain 5: ND5 (18668406); NADH-ubiquinone oxidoreductase chain 6: ND6 (18668407); NADH dehydrogenase (ubiquinone) Fe-S protein 1: ndufs1 (135717863); NADH dehydrogenase (ubiquinone) Fe-S protein 2: ndufs2 (135764839); NADH dehydrogenase (ubiquinone) Fe-S protein 3: ndufs3 (135778870); NADH dehydrogenase (ubiquinone) Fe-S protein 7: 135719201, 135719202; NADH dehydrogenase (ubiquinone) Fe-S protein 8: ndufs8a (135785955); NADH dehydrogenase (ubiquinone) flavoprotein 1: ndufv1 (135777005); NADH dehydrogenase (ubiquinone) flavoprotein 2: ndufv2 (135744083).
* Ubiquinone + Succinate <=> Ubiquinol + Fumarate (R13223, EC 1.3.5.1). Catalysed by succinate dehydrogenase (ubiquinone) flavoprotein subunit: sdha; succinate dehydrogenase (ubiquinone) iron-sulfur subunit: sdhb, 135775531.

[Other genes on the map]
* 135773735: ubiquinol-cytochrome c reductase iron-sulfur subunit [K00411; EC 7.1.1.8]
* uqcrfs1 (135778751): ubiquinol-cytochrome c reductase iron-sulfur subunit [K00411; EC 7.1.1.8]
* CYTB (18668408): ubiquinol-cytochrome c reductase cytochrome b subunit [K00412]
* cyc1 (135770018): ubiquinol-cytochrome c reductase cytochrome c1 subunit [K00413]
* uqcrc1 (135717809): ubiquinol-cytochrome c reductase core subunit 1 [K00414]
* uqcrc2b (135734729): ubiquinol-cytochrome c reductase core subunit 2 [K00415]
* uqcrc2a (135750380): ubiquinol-cytochrome c reductase core subunit 2 [K00415]
* uqcrh (135783201): ubiquinol-cytochrome c reductase subunit 6 [K00416]
* uqcrq (135758303): ubiquinol-cytochrome c reductase subunit 8 [K00418]
* uqcr10 (135721807): ubiquinol-cytochrome c reductase subunit 9 [K00419]
* 135728660: ubiquinol-cytochrome c reductase subunit 10 [K00420]
* uqcr11 (135757804): ubiquinol-cytochrome c reductase subunit 10 [K00420]
* ppa2 (135736069): inorganic pyrophosphatase [K01507; EC 3.6.1.1]
* ppa1b (135786948): inorganic pyrophosphatase [K01507; EC 3.6.1.1]
* ATP8 (18668400): F-type H+-transporting ATPase subunit 8 [K02125]
* 135766199: LOW QUALITY PROTEIN: ATP synthase subunit a-like [K02126]
* ATP6 (18668401): F-type H+-transporting ATPase subunit a [K02126]
* atp5pb (135729401): F-type H+-transporting ATPase subunit b [K02127]
* atp5mc3b (135717918): F-type H+-transporting ATPase subunit c [K02128]
* atp5mc1 (135733948): F-type H+-transporting ATPase subunit c [K02128]
* atp5mc3a (135782730): F-type H+-transporting ATPase subunit c [K02128]
* atp5mea (135776847): F-type H+-transporting ATPase subunit e [K02129]
* atp5mf (135737636): F-type H+-transporting ATPase subunit f [K02130]
* atp5pf (135735625): F-type H+-transporting ATPase subunit 6 [K02131]
* atp5f1a (135721467): F-type H+-transporting ATPase subunit alpha [K02132]
* atp5f1b (135719110): F-type H+-transporting ATPase subunit beta [K02133; EC 7.1.2.2]
* atp5f1d (135728157): F-type H+-transporting ATPase subunit delta [K02134]
* atp5f1e (135769879): F-type H+-transporting ATPase subunit epsilon [K02135]
* atp5f1c (135760594): F-type H+-transporting ATPase subunit gamma [K02136]
* atp5po (135733364): F-type H+-transporting ATPase subunit O [K02137]
* atp5pd (135744907): F-type H+-transporting ATPase subunit d [K02138]
* atp5mg (135732260): F-type H+-transporting ATPase subunit g [K02140]
* atp6v1h (135766945): V-type H+-transporting ATPase subunit H [K02144]
* atp6v1aa (135732413): V-type H+-transporting ATPase subunit A [K02145; EC 7.1.2.2]
* atp6v1ab (135740118): V-type H+-transporting ATPase subunit A [K02145; EC 7.1.2.2]
* atp6v0d1 (135749292): V-type H+-transporting ATPase subunit d [K02146]
* atp6v1b2b (135779688): (RefSeq) V-type proton ATPase subunit B, brain isoform [K02147]
* 135787445: V-type proton ATPase subunit B, brain isoform-like [K02147]
* atp6v1c2 (135749066): V-type H+-transporting ATPase subunit C [K02148]
* 135778301: V-type proton ATPase subunit C 1-B-like [K02148]
* atp6v1c1b (135782533): V-type H+-transporting ATPase subunit C [K02148]
* atp6v1c1a (135789252): V-type H+-transporting ATPase subunit C [K02148]
* atp6v1d (135738463): V-type H+-transporting ATPase subunit D [K02149]
* atp6v1e1b (135746974): V-type H+-transporting ATPase subunit E [K02150]
* atp6v1e1a (135758826): V-type H+-transporting ATPase subunit E [K02150]
* atp6v1f (135749803): V-type H+-transporting ATPase subunit F [K02151]
* atp6v1g1 (135774183): V-type H+-transporting ATPase subunit G [K02152]
* atp6v0e1 (135719274): V-type H+-transporting ATPase subunit e [K02153]
* atp6v0e2 (135740894): V-type H+-transporting ATPase subunit e [K02153]
* 135776486: V-type H+-transporting ATPase subunit e [K02153]
* tcirg1b (135731220): (RefSeq) T cell immune regulator 1, ATPase H+ transporting V0 subunit a3b isoform X1 [K02154]
* atp6v0a2b (135732405): (RefSeq) V-type proton ATPase 116 kDa subunit a [K02154]
* 135740331: V-type proton ATPase 116 kDa subunit a 1 isoform X1 [K02154]
* atp6v0a1a (135758591): (RefSeq) V-type proton ATPase 116 kDa subunit a isoform X1 [K02154]
* atp6v0a1b (135777742): (RefSeq) V-type proton ATPase 116 kDa subunit a isoform X1 [K02154]
* atp6v0a2a (135779626): (RefSeq) V-type proton ATPase 116 kDa subunit a 2 isoform X1 [K02154]
* atp6v0cb (135740481): V-type H+-transporting ATPase 16kDa proteolipid subunit [K02155]
* atp6v0ca (135770517): V-type H+-transporting ATPase 16kDa proteolipid subunit [K02155]
* 135766194: LOW QUALITY PROTEIN: cytochrome c oxidase subunit 1-like [K02256; EC 7.1.1.9]
* COX1 (18668398): cytochrome c oxidase subunit 1 [K02256; EC 7.1.1.9]
* cox10 (135744428): heme o synthase [K02257; EC 2.5.1.141]
* cox11 (135744438): cytochrome c oxidase assembly protein subunit 11 [K02258]
* cox15 (135731790): heme a synthase [K02259; EC 1.17.99.9]
* cox17 (135730983): cytochrome c oxidase assembly protein subunit 17 [K02260]
* COX3 (18668402): cytochrome c oxidase subunit 3 [K02262]
* cox4i1l (135740266): cytochrome c oxidase subunit 4 [K02263]
* cox4i1 (135765057): cytochrome c oxidase subunit 4 [K02263]
* cox4i2 (135775655): cytochrome c oxidase subunit 4 [K02263]
* cox5ab (135773902): cytochrome c oxidase subunit 5a [K02264]
* cox5aa (135781491): cytochrome c oxidase subunit 5a [K02264]
* cox5bb (135729776): cytochrome c oxidase subunit 5b [K02265]
* cox5ba (135739421): cytochrome c oxidase subunit 5b [K02265]
* cox5b2 (135786725): cytochrome c oxidase subunit 5b [K02265]
* cox6a1 (135741409): cytochrome c oxidase subunit 6a [K02266]
* cox6a2 (135768809): cytochrome c oxidase subunit 6a [K02266]
* cox6b1 (135740485): cytochrome c oxidase subunit 6b [K02267]
* cox6b2 (135743462): cytochrome c oxidase subunit 6b [K02267]
* cox6c (135769996): cytochrome c oxidase subunit 6c [K02268]
* cox7a2l (135720277): cytochrome c oxidase subunit 7a [K02270]
* 135733330: cytochrome c oxidase subunit 7a [K02270]
* cox7a2b (135738483): cytochrome c oxidase subunit 7a [K02270]
* cox7a1 (135771186): cytochrome c oxidase subunit 7a [K02270]
* cox7a2a (135777867): cytochrome c oxidase subunit 7a [K02270]
* cox7b (135776921): cytochrome c oxidase subunit 7b [K02271]
* cox7c (135748608): cytochrome c oxidase subunit 7c [K02272]
* 135738645: cytochrome c oxidase subunit 8 [K02273]
* cox8a (135776433): cytochrome c oxidase subunit 8 [K02273]
* cox8b (135787739): cytochrome c oxidase subunit 8 [K02273]
* atp6v0b (135767013): V-type H+-transporting ATPase 21kDa proteolipid subunit [K03661]
* atp6ap1a (135772895): V-type H+-transporting ATPase S1 subunit [K03662]
* atp6ap1b (135775479): V-type H+-transporting ATPase S1 subunit [K03662]
* ndufs4 (135748816): NADH dehydrogenase (ubiquinone) Fe-S protein 4 [K03937]
* ndufs5 (135782020): NADH dehydrogenase (ubiquinone) Fe-S protein 5 [K03938]
* ndufs6 (135772898): NADH dehydrogenase (ubiquinone) Fe-S protein 6 [K03939]
* ndufv3 (135782608): NADH dehydrogenase (ubiquinone) flavoprotein 3 [K03944]
* ndufa1 (135757058): NADH dehydrogenase (ubiquinone) 1 alpha subcomplex subunit 1 [K03945]
* ndufa2 (135776774): NADH dehydrogenase (ubiquinone) 1 alpha subcomplex subunit 2 [K03946]
* ndufa3 (135720928): NADH dehydrogenase (ubiquinone) 1 alpha subcomplex subunit 3 [K03947]
* coxfa4a (135733897): NADH dehydrogenase (ubiquinone) 1 alpha subcomplex subunit 4 [K03948]
* coxfa4b (135739232): NADH dehydrogenase (ubiquinone) 1 alpha subcomplex subunit 4 [K03948]
* 135757793: NADH dehydrogenase (ubiquinone) 1 alpha subcomplex subunit 4 [K03948]
* ndufa4l2a (135782861): NADH dehydrogenase (ubiquinone) 1 alpha subcomplex subunit 4 [K03948]
* ndufa5 (135745764): NADH dehydrogenase (ubiquinone) 1 alpha subcomplex subunit 5 [K03949]
* ndufa6 (135769112): NADH dehydrogenase (ubiquinone) 1 alpha subcomplex subunit 6 [K03950]
* ndufa7 (135729918): NADH dehydrogenase (ubiquinone) 1 alpha subcomplex subunit 7 [K03951]
* ndufa8 (135779550): NADH dehydrogenase (ubiquinone) 1 alpha subcomplex subunit 8 [K03952]
* ndufa9a (135764892): NADH dehydrogenase (ubiquinone) 1 alpha subcomplex subunit 9 [K03953]
* ndufa10 (135733180): NADH dehydrogenase (ubiquinone) 1 alpha subcomplex subunit 10 [K03954]
* ndufab1a (135735742): NADH dehydrogenase (ubiquinone) 1 alpha/beta subcomplex 1, acyl-carrier protein [K03955]
* ndufab1b (135762948): NADH dehydrogenase (ubiquinone) 1 alpha/beta subcomplex 1, acyl-carrier protein [K03955]
* ndufa11 (135719257): NADH dehydrogenase (ubiquinone) 1 alpha subcomplex subunit 11 [K03956]
* ndufb2 (135749956): NADH dehydrogenase (ubiquinone) 1 beta subcomplex subunit 2 [K03958]
* ndufb3 (135782689): NADH dehydrogenase (ubiquinone) 1 beta subcomplex subunit 3 [K03959]
* ndufb4 (135740175): NADH dehydrogenase (ubiquinone) 1 beta subcomplex subunit 4 [K03960]
* ndufb5 (135788838): NADH dehydrogenase (ubiquinone) 1 beta subcomplex subunit 5 [K03961]
* ndufb6 (135736043): NADH dehydrogenase (ubiquinone) 1 beta subcomplex subunit 6 [K03962]
* ndufb7 (135752471): NADH dehydrogenase (ubiquinone) 1 beta subcomplex subunit 7 [K03963]
* ndufb8 (135758052): NADH dehydrogenase (ubiquinone) 1 beta subcomplex subunit 8 [K03964]
* ndufb9 (135728165): NADH dehydrogenase (ubiquinone) 1 beta subcomplex subunit 9 [K03965]
* ndufb10 (135734052): NADH dehydrogenase (ubiquinone) 1 beta subcomplex subunit 10 [K03966]
* ndufc1 (135752203): NADH dehydrogenase (ubiquinone) 1 subunit C1 [K03967]
* ndufc2 (135770498): NADH dehydrogenase (ubiquinone) 1 subunit C2 [K03968]
* cycsb (135717915): cytochrome c [K08738]
* ndufb11 (135730472): NADH dehydrogenase (ubiquinone) 1 beta subcomplex subunit 11 [K11351]
* ndufa12 (135760612): NADH dehydrogenase (ubiquinone) 1 alpha subcomplex subunit 12 [K11352]
* ndufa13 (135767235): NADH dehydrogenase (ubiquinone) 1 alpha subcomplex subunit 13 [K11353]
* lhpp (135757704): (RefSeq) phospholysine phosphohistidine inorganic pyrophosphate phosphatase [K11725; EC 3.6.1.1, 3.1.3.-]

Name of this pathway: Oxidative phosphorylation - Paramisgurnus dabryanus (large-scale loach)
KEGG pathway pdab00190
Class: Metabolism > Energy metabolism

[Modules complete in this genome]
* NADH dehydrogenase (ubiquinone) Fe-S protein/flavoprotein complex, mitochondria (M00143)
* NADH dehydrogenase (ubiquinone) 1 alpha subcomplex (M00146)
* Succinate dehydrogenase (ubiquinone) (M00148)
* Cytochrome bc1 complex respiratory unit (M00151)
* F-type ATPase, eukaryotes (M00158)
* V-type ATPase, eukaryotes (M00160)
